A KEGG organism pathway
Organism: Cnuibacter physcomitrellae (Prokaryotes > Bacteria > Actinomycetota > Cnuibacter)
The steps and any description are KEGG's general ones. This genome's genes are matched to them by orthology.

## Reactions
  trans-Cinnamate => cis-3-(3-Carboxyethenyl)-3,5-cyclohexadiene-1,2-diol. trans-Cinnamate + Oxygen + NADH + H+ <=> cis-3-(3-Carboxyethenyl)-3,5-cyclohexadiene-1,2-diol + NAD+ (R06783, EC 1.14.12.19). Catalysed by 3-phenylpropionate/trans-cinnamate dioxygenase ferredoxin component: B5808_09025.
  trans-3-Hydroxycinnamate => trans-2,3-Dihydroxycinnamate. trans-3-Hydroxycinnamate + Oxygen + NADH + H+ <=> trans-2,3-Dihydroxycinnamate + H2O + NAD+ (R06787, EC 1.14.13.127). Catalysed by 3-(3-hydroxy-phenyl)propionate hydroxylase: B5808_02225.
  2-(1,2-Epoxy-1,2-dihydrophenyl)acetyl-CoA <=> 2-Oxepin-2(3H)-ylideneacetyl-CoA (R09837, EC 5.3.3.18). Catalysed by 2-(1,2-epoxy-1,2-dihydrophenyl)acetyl-CoA isomerase: B5808_19110.
  3-Oxo-5,6-dehydrosuberyl-CoA => 5-Carboxy-2-pentenoyl-CoA. 3-Oxo-5,6-dehydrosuberyl-CoA + CoA <=> 5-Carboxy-2-pentenoyl-CoA + Acetyl-CoA (R09839, EC 2.3.1.223). Catalysed by 2-(1,2-epoxy-1,2-dihydrophenyl)acetyl-CoA isomerase: B5808_19110.
  3-(3-Hydroxyphenyl)propanoic acid => 3-(2,3-Dihydroxyphenyl)propanoate. 3-(3-Hydroxyphenyl)propanoic acid + Oxygen + NADH + H+ <=> 3-(2,3-Dihydroxyphenyl)propanoate + H2O + NAD+ (R06786, EC 1.14.13.127). Catalysed by 3-(3-hydroxy-phenyl)propionate hydroxylase: B5808_02225.
  Phenylpropanoate => cis-3-(Carboxy-ethyl)-3,5-cyclo-hexadiene-1,2-diol. Phenylpropanoate + Oxygen + NADH + H+ <=> cis-3-(Carboxy-ethyl)-3,5-cyclo-hexadiene-1,2-diol + NAD+ (R06782, EC 1.14.12.19). Catalysed by 3-phenylpropionate/trans-cinnamate dioxygenase ferredoxin component: B5808_09025.
  Phenylpyruvate <=> L-Phenylalanine. L-Phenylalanine + 2-Oxoglutarate <=> Phenylpyruvate + L-Glutamate (R00694, EC 2.6.1.1, 2.6.1.9). Catalysed by aspartate aminotransferase: B5808_14085, B5808_18580; histidinol-phosphate aminotransferase: B5808_06855, B5808_18875.
  2-Phenylacetamide => Phenylacetic acid. 2-Phenylacetamide + H2O <=> Phenylacetic acid + Ammonia (R02540, EC 3.5.1.4). Catalysed by amidase: B5808_02180, B5808_10505, B5808_11850, B5808_13775, B5808_14245, B5808_15180, B5808_18795.

This pathway is Phenylalanine metabolism - Cnuibacter physcomitrellae.
KEGG pathway cphy00360
Class: Metabolism > Amino acid metabolism
